Organism: Rheinheimera mesophila. Proteins placed by automatic annotation (unreviewed entries).

Member: phosphatidylglycerol--prolipoprotein diacylglyceryl transferase (EC 2.5.1.145). Genes: lgt (EIK76_03935, A0A3P3QQD7)
  L-cysteinyl-[prolipoprotein] + a 1,2-diacyl-sn-glycero-3-phospho-(1'-sn-glycerol) = an S-1,2-diacyl-sn-glyceryl-L-cysteinyl-[prolipoprotein] + sn-glycerol 1-phosphate + H(+) [RHEA:56712]

Pathway: lipoprotein biosynthesis (diacylglyceryl transfer) (protein modification) in Rheinheimera mesophila.
